Isopentenyl diphosphate biosynthesis via mevalonate pathway in Debaryomyces fabryi

Class: Isoprenoid biosynthesis. Proteins placed by automatic annotation (unreviewed entries).

Sub-pathway: isopentenyl diphosphate from (R)-mevalonate
Step 1 of 3: mevalonate kinase (EC 2.7.1.36). Genes: AC631_00427 (A0A0V1Q5N3)
  (R)-mevalonate + ATP = (R)-5-phosphomevalonate + ADP + H(+) [RHEA:17065]
Step 2 of 3: phosphomevalonate kinase (EC 2.7.4.2). Genes: AC631_00683 (A0A0V1Q4W7)
  (R)-5-phosphomevalonate + ATP = (R)-5-diphosphomevalonate + ADP [RHEA:16341]
Step 3 of 3: diphosphomevalonate decarboxylase (EC 4.1.1.33). Genes: AC631_03615 (A0A0V1PWS0)
  (R)-5-diphosphomevalonate + ATP = isopentenyl diphosphate + ADP + CO2 + phosphate [RHEA:23732]
